MapMan bin: Photosynthesis > photophosphorylation > photosystem I > assembly and maintenance > assembly factor (PSA3)
Species: Anthoceros agrestis
Database: MapMan bin assignment (PLAZA 5.0)
Identifier: 1.1.4.3.8
Parent bin: Photosynthesis > photophosphorylation > photosystem I > assembly and maintenance

Genes assigned to this bin (1):
- AagrBONN_evm.TU.Sc2ySwM_344.2636
